One subsystem of EMBL GEMs Zymobacter palmae DSM 10491, a genome-scale metabolic model of Zymobacter palmae DSM 10491: 12 reactions and 7 genes.
The model file names no subsystems; reactions are grouped by the subsystem or pathway that their identifiers have in BiGG, VMH, KEGG or MetaCyc, so a group may be only a fragment of its pathway.

reaction | equation | compartment | EC | gene rule | PMID
Murein D,D-carboxypeptidase (murein5p3p) (periplasm) | H2O + Two linked disacharide pentapeptide and tripeptide murein units (uncrosslinked, middle of chain) -> D-Alanine + Two linked disacharide tetrapeptide and tripeptide murein units (uncrosslinked, middle of chain) | periplasm | 3.4.16.4 | WP_084261874.1 or WP_084261932.1 | -
Murein L,D-carboxypeptidase (murein4p3p) (periplasm) | H2O + Two linked disacharide tetrapeptide and tripeptide murein units (uncrosslinked, middle of chain) -> D-Alanine + Two linked disacharide tripeptide murein units (uncrosslinked, middle of chain) | periplasm | 3.4.17.13 | - | -
Murein polymerizing transglycosylase | 2 Undecaprenyl-diphospho-N-acetylmuramoyl-(N-acetylglucosamine)-L-ala-D-glu-meso-2,6-diaminopimeloyl-D-ala-D-ala [cytosol] -> 2 H+ [cytosol] + 2 Undecaprenyl diphosphate [cytosol] + Two linked disacharide pentapeptide murein units (uncrosslinked, middle of chain) [periplasm] | several | - | WP_027706227.1 or (WP_027704568.1 and WP_027706227.1) | -
Murein crosslinking transpeptidase 1A:(A2pm->D-ala) (periplasm) | Two linked disacharide pentapeptide murein units (uncrosslinked, middle of chain) -> D-Alanine + Two disacharide linked murein units, pentapeptide crosslinked tetrapeptide (A2pm->D-ala) (middle of chain) | periplasm | - | WP_027706227.1 or WP_051524048.1 or WP_084261816.1 | -
Murein D,D-carboxypeptidase (murein5px4p) (periplasm) | H2O + Two disacharide linked murein units, pentapeptide crosslinked tetrapeptide (A2pm->D-ala) (middle of chain) -> D-Alanine + Two disacharide linked murein units, tetrapeptide corsslinked tetrapeptide (A2pm->D-ala) (middle of chain) | periplasm | 3.4.16.4 | WP_084261874.1 or WP_084261932.1 | -
Murein crosslinking transpeptidase 1B:(A2pm->A2pm) (periplasm) | Two linked disacharide pentapeptide murein units (uncrosslinked, middle of chain) -> D-Alanyl-D-alanine + Two disacharide linked murein units, pentapeptide corsslinked tripeptide (A2pm->A2pm) (middle of chain) | periplasm | - | WP_027706227.1 | -
Murein D,D-carboxypeptidase (murein5p5p) (periplasm) | H2O + Two linked disacharide pentapeptide murein units (uncrosslinked, middle of chain) -> D-Alanine + Two linked disacharide pentapeptide and tetrapeptide murein units (uncrosslinked, middle of chain) | periplasm | 3.4.16.4 | WP_084261874.1 or WP_084261932.1 | -
Murein D,D-carboxypeptidase (murein5p4p) (periplasm) | H2O + Two linked disacharide pentapeptide and tetrapeptide murein units (uncrosslinked, middle of chain) -> D-Alanine + Two linked disacharide tetrapeptide murein units (uncrosslinked, middle of chain) | periplasm | 3.4.16.4 | WP_084261874.1 or WP_084261932.1 | -
Murein L,D-carboxypeptidase (murein4p4p) (periplasm) | H2O + Two linked disacharide tetrapeptide murein units (uncrosslinked, middle of chain) -> D-Alanine + Two linked disacharide tetrapeptide and tripeptide murein units (uncrosslinked, middle of chain) | periplasm | 3.4.17.13 | - | -
Murein polymerizing transglycosylase 2 (three linked units) | Undecaprenyl-diphospho-N-acetylmuramoyl-(N-acetylglucosamine)-L-ala-D-glu-meso-2,6-diaminopimeloyl-D-ala-D-ala [cytosol] + Two linked disacharide pentapeptide murein units (uncrosslinked, middle of chain) [periplasm] -> H+ [cytosol] + Undecaprenyl diphosphate [cytosol] + Three linked disacharide pentapeptide murein units (uncrosslinked, middle of chain) [periplasm] | several | - | WP_027704820.1 or WP_027706227.1 or (WP_027704568.1 and WP_027706227.1) | -
Murein crosslinking transpeptidase 1A:(A2pm->D-ala) (periplasm) | Three linked disacharide pentapeptide murein units (uncrosslinked, middle of chain) -> 2 D-Alanine + Three disacharide linked murein units (pentapeptide crosslinked tetrapeptide (A2pm->D-ala) tetrapeptide corsslinked tetrapeptide (A2pm->D-ala)) (middle of chain) | periplasm | - | WP_027706227.1 or WP_051524048.1 or WP_084261816.1 | -
Murein D,D-carboxypeptidase (murein5px4px4p) (periplasm) | H2O + Three disacharide linked murein units (pentapeptide crosslinked tetrapeptide (A2pm->D-ala) tetrapeptide corsslinked tetrapeptide (A2pm->D-ala)) (middle of chain) -> D-Alanine + Three disacharide linked murein units (tetrapeptide crosslinked tetrapeptide (A2pm->D-ala) & tetrapeptide corsslinked tetrapeptide (A2pm->D-ala)) (middle of chain) | periplasm | 3.4.16.4 | WP_084261874.1 or WP_084261932.1 | -

Genes: WP_027706227.1, WP_051524048.1, WP_084261816.1, WP_084261874.1, WP_084261932.1, WP_027704568.1, WP_027704820.1

Subsystem: Murein Biosynthesis